Galactose metabolism - Sodalis praecaptivus
KEGG pathway sod00052
Organism: Sodalis praecaptivus (Prokaryotes > Bacteria > Enterobacteria > Sodalis)
Projected from a reference pathway through KEGG orthologs, so not all of it need apply to this organism.
Class: Metabolism > Carbohydrate metabolism

[Galactose degradation, Leloir pathway, galactose => alpha-D-glucose-1P (module M00632, complete in this genome)]
1) D-Galactose <=> alpha-D-Galactose (R10619, EC 5.1.3.3). Catalysed by aldose 1-epimerase: galM (Sant_2748).
2) alpha-D-Galactose => alpha-D-Galactose 1-phosphate. ATP + alpha-D-Galactose <=> ADP + alpha-D-Galactose 1-phosphate (R01092, EC 2.7.1.6). Catalysed by galactokinase: galK (Sant_2747).
3) alpha-D-Galactose 1-phosphate + UDP-glucose <=> UDP-alpha-D-galactose + D-Glucose 1-phosphate. UDP-glucose + alpha-D-Galactose 1-phosphate <=> D-Glucose 1-phosphate + UDP-alpha-D-galactose (R00955, EC 2.7.7.12). Catalysed by UDPglucose--hexose-1-phosphate uridylyltransferase: galT (Sant_2746).
4) UDP-alpha-D-galactose <=> UDP-glucose. UDP-glucose <=> UDP-alpha-D-galactose (R00291, EC 5.1.3.2). Catalysed by UDP-glucose 4-epimerase: galE2 (Sant_2745), galE1 (Sant_1464).

[Galactonate degradation, De Ley-Doudoroff pathway, galactonate => glycerate-3P (module M00552, complete in this genome)]
1) D-Galactonate => 2-Dehydro-3-deoxy-D-galactonate. D-Galactonate <=> 2-Dehydro-3-deoxy-D-galactonate + H2O (R03033, EC 4.2.1.6). Catalysed by galactonate dehydratase: Sant_0086, Sant_3376.
2) 2-Dehydro-3-deoxy-D-galactonate => 2-Dehydro-3-deoxy-6-phospho-D-galactonate. ATP + 2-Dehydro-3-deoxy-D-galactonate <=> ADP + 2-Dehydro-3-deoxy-6-phospho-D-galactonate (R03387, EC 2.7.1.58). Catalysed by 2-dehydro-3-deoxygalactonokinase: dgoK (Sant_0083).
3) 2-Dehydro-3-deoxy-6-phospho-D-galactonate => D-Glyceraldehyde 3-phosphate. 2-Dehydro-3-deoxy-6-phospho-D-galactonate <=> Pyruvate + D-Glyceraldehyde 3-phosphate (R01064, EC 4.1.2.21). Catalysed by 2-dehydro-3-deoxyphosphogalactonate aldolase: Sant_0084.
4) D-Glyceraldehyde 3-phosphate => 3-Phospho-D-glyceroyl phosphate. D-Glyceraldehyde 3-phosphate + Orthophosphate + NAD+ <=> 3-Phospho-D-glyceroyl phosphate + NADH + H+ (R01061, EC 1.2.1.12). Catalysed by glyceraldehyde 3-phosphate dehydrogenase (phosphorylating): gapA (Sant_1815).
5) 3-Phospho-D-glyceroyl phosphate => 3-Phospho-D-glycerate. ATP + 3-Phospho-D-glycerate <=> ADP + 3-Phospho-D-glyceroyl phosphate (R01512, EC 2.7.2.3). Catalysed by phosphoglycerate kinase: pgk (Sant_0764).

[Further reactions]
  UDP-alpha-D-galactose <=> UDP-alpha-D-galactofuranose (R00505, EC 5.4.99.9). Catalysed by UDP-galactopyranose mutase: Sant_1936.
  D-Tagatose <=> D-Tagatose 6-phosphate. ATP + D-Tagatose <=> ADP + D-Tagatose 6-phosphate (R02927, EC 2.7.1.101). Catalysed by tagatose kinase: scrK (Sant_2307), Sant_2313.
  D-Tagatose 6-phosphate <=> D-Tagatose 1,6-bisphosphate. D-Tagatose 6-phosphate + ATP <=> D-Tagatose 1,6-bisphosphate + ADP (R03236, EC 2.7.1.11). Catalysed by 6-phosphofructokinase 1: pfkA (Sant_3982), Sant_P0162.
  D-Tagatose 1,6-bisphosphate <=> Glycerone phosphate + D-Glyceraldehyde 3-phosphate (R01069, EC 4.1.2.40). Catalysed by tagatose 1,6-diphosphate aldolase GatY/KbaY: gatY (Sant_3745), Sant_2311; D-tagatose-1,6-bisphosphate aldolase subunit GatZ/KbaZ: Sant_0726, agaZ (Sant_3747), Sant_2306.
  D-Tagatose 6-phosphate <=> D-Tagatose 1,6-bisphosphate. CTP + D-Tagatose 6-phosphate <=> CDP + D-Tagatose 1,6-bisphosphate (R03237, EC 2.7.1.11). Catalysed by 6-phosphofructokinase 1: pfkA, Sant_P0162.
  D-Tagatose 6-phosphate <=> D-Tagatose 1,6-bisphosphate. UTP + D-Tagatose 6-phosphate <=> UDP + D-Tagatose 1,6-bisphosphate (R03238, EC 2.7.1.11). Catalysed by 6-phosphofructokinase 1: pfkA, Sant_P0162.
  D-Tagatose 6-phosphate <=> D-Tagatose 1,6-bisphosphate. ITP + D-Tagatose 6-phosphate <=> IDP + D-Tagatose 1,6-bisphosphate (R03239, EC 2.7.1.11). Catalysed by 6-phosphofructokinase 1: pfkA, Sant_P0162.
  Galactitol => Galactitol 1-phosphate. Galactitol + Protein N(pi)-phospho-L-histidine <=> Galactitol 1-phosphate + Protein histidine (R05570, EC 2.7.1.200). Catalysed by galactitol PTS system EIIA component: Sant_1164, Sant_2176; galactitol PTS system EIIB component: Sant_1166; galactitol PTS system EIIC component: Sant_1165, Sant_2177.
  Lactose => alpha-D-Glucose + D-Galactose. Lactose + H2O <=> alpha-D-Glucose + D-Galactose (R01678, EC 3.2.1.23). Catalysed by beta-galactosidase: lacZ (Sant_1145).
  alpha-D-Glucose <=> alpha-D-Glucose 6-phosphate. ATP + alpha-D-Glucose <=> ADP + alpha-D-Glucose 6-phosphate (R01786, EC 2.7.1.2). Catalysed by glucokinase: Sant_1270.
  Galactan => D-Galactose. Galactan + H2O <=> D-Galactose + Galactan (R01105, EC 3.2.1.23). Catalysed by beta-galactosidase: lacZ.
  alpha-D-Galactosyl-(1->3)-1D-myo-inositol <=> D-Galactose + myo-Inositol. alpha-D-Galactosyl-(1->3)-1D-myo-inositol + H2O <=> myo-Inositol + D-Galactose (R01194, EC 3.2.1.22). Catalysed by alpha-galactosidase: Sant_0721; alpha-galactosidase: Sant_1497.
  Raffinose => Sucrose. Raffinose + H2O <=> D-Galactose + Sucrose (R01103, EC 3.2.1.22). Catalysed by alpha-galactosidase: Sant_0721; alpha-galactosidase: Sant_1497.
  Melibiose => D-Galactose + D-Glucose. Melibiose + H2O <=> D-Galactose + D-Glucose (R01101, EC 3.2.1.22). Catalysed by alpha-galactosidase: Sant_0721; alpha-galactosidase: Sant_1497.
  Stachyose => D-Galactose + Raffinose. Stachyose + H2O <=> Raffinose + D-Galactose (R03634, EC 3.2.1.22). Catalysed by alpha-galactosidase: Sant_0721; alpha-galactosidase: Sant_1497.
  D-Gal alpha 1->6D-Gal alpha 1->6D-Glucose => Melibiose + D-Galactose. D-Gal alpha 1->6D-Gal alpha 1->6D-Glucose + H2O <=> D-Galactose + Melibiose (R05549, EC 3.2.1.22). Catalysed by alpha-galactosidase: Sant_0721; alpha-galactosidase: Sant_1497.
  D-Glucose 1-phosphate <=> UDP-glucose. UTP + D-Glucose 1-phosphate <=> Diphosphate + UDP-glucose (R00289, EC 2.7.7.9). Catalysed by UTP--glucose-1-phosphate uridylyltransferase: galF (Sant_1463), galU (Sant_1829).
  D-Glucose 1-phosphate <=> alpha-D-Glucose 6-phosphate (R00959, EC 5.4.2.2). Catalysed by phosphoglucomutase: pgm (Sant_2782).
  3-beta-D-Galactosyl-sn-glycerol <=> Glycerol + D-Galactose. 3-beta-D-Galactosyl-sn-glycerol + H2O <=> D-Galactose + Glycerol (R01104, EC 3.2.1.22). Catalysed by alpha-galactosidase: Sant_0721; alpha-galactosidase: Sant_1497.
  Epimelibiose <=> D-Mannose + D-Galactose. Epimelibiose + H2O <=> D-Mannose + D-Galactose (R01329, EC 3.2.1.22). Catalysed by alpha-galactosidase: Sant_0721; alpha-galactosidase: Sant_1497.
  Melibiitol <=> D-Sorbitol + D-Galactose. Melibiitol + H2O <=> D-Sorbitol + D-Galactose (R02926, EC 3.2.1.22). Catalysed by alpha-galactosidase: Sant_0721; alpha-galactosidase: Sant_1497.
  N-Acetyl-D-galactosamine => N-Acetyl-D-galactosamine 6-phosphate. N-Acetyl-D-galactosamine + Protein N(pi)-phospho-L-histidine <=> N-Acetyl-D-galactosamine 6-phosphate + Protein histidine (R08366, EC 2.7.1.-). Catalysed by N-acetylgalactosamine PTS system EIIA component: Sant_0021; N-acetylgalactosamine PTS system EIIB component: agaV (Sant_0024); N-acetylgalactosamine PTS system EIIC component: agaW (Sant_0023); N-acetylgalactosamine PTS system EIID component: agaE (Sant_0022).
  D-Galactosamine 6-phosphate => D-Tagatose 6-phosphate. D-Galactosamine 6-phosphate + H2O <=> D-Tagatose 6-phosphate + Ammonia (R08365, EC 3.5.99.-). Catalysed by D-galactosamine 6-phosphate deaminase/isomerase: agaS1 (Sant_0025), Sant_0727, agaS2 (Sant_3746).
  D-Galactosamine => D-Galactosamine 6-phosphate. D-Galactosamine + Protein N(pi)-phospho-L-histidine <=> D-Galactosamine 6-phosphate + Protein histidine (R08367, EC 2.7.1.-). Catalysed by N-acetylgalactosamine PTS system EIIA component: Sant_0021.

[Compounds on the reference map, across all species]
UDP-glucose; D-Glucose; UDP-alpha-D-galactose; D-Fructose 6-phosphate; Sucrose; D-Fructose; D-Glucose 1-phosphate; Glycerone phosphate; Glycerol; D-Glyceraldehyde 3-phosphate; D-Galactose; myo-Inositol; D-Mannose; Lactose; alpha-D-Glucose; alpha-D-Galactose 1-phosphate; Raffinose; D-Glyceraldehyde; alpha-D-Glucose 6-phosphate; D-Sorbitol; D-Tagatose; D-Galactonate; alpha-D-Galactose; D-Tagatose 6-phosphate; D-Galactose 6-phosphate; N-Acetyl-D-galactosamine; 2-Dehydro-3-deoxy-D-galactonate; alpha-D-Galactosyl-(1->3)-1D-myo-inositol; 2-Dehydro-3-deoxy-6-phospho-D-galactonate; Stachyose; Galactitol; D-Galactosamine; D-Galactono-1,5-lactone; D-Galactono-1,4-lactone; UDP-alpha-D-galactofuranose; D-Tagatose 1,6-bisphosphate; Lactose 6'-phosphate; Melibiitol; Epimelibiose; 3-beta-D-Galactosyl-sn-glycerol; Melibiose; D-Gal alpha 1->6D-Gal alpha 1->6D-Glucose; Galactan; Galactitol 1-phosphate; N-Acetyl-D-galactosamine 6-phosphate; D-Galactosamine 6-phosphate

[Modules complete in this genome]
  Galactonate degradation, De Ley-Doudoroff pathway, galactonate => glycerate-3P (M00552)
  Galactose degradation, Leloir pathway, galactose => alpha-D-glucose-1P (M00632)
  UDP-Gal biosynthesis, Gal => UDP-Gal (M00554)
  UDP-Galf biosynthesis, UDP-Glc => UDP-Galf (M01004)

[Related pathways]
  Glycolysis / Gluconeogenesis; Pentose phosphate pathway; Pentose and glucuronate interconversions; Fructose and mannose metabolism; Amino sugar and nucleotide sugar metabolism
